Organism: Eshraghiella crossota DSM 2876. Proteins placed by automatic annotation (unreviewed entries).

Sub-pathway: prephenate from chorismate
Step 1 of 1: chorismate mutase (EC 5.4.99.5); prephenate dehydratase (EC 4.2.1.51). Genes: BUTYVIB_01104 (D4RZ39)
  chorismate = prephenate [RHEA:13897]
  prephenate + H(+) = 3-phenylpyruvate + CO2 + H2O [RHEA:21648]

Pathway: prephenate biosynthesis (metabolic intermediate biosynthesis) in Eshraghiella crossota DSM 2876.
